Cell cycle organisation > mitosis and meiosis > chromosome segregation > centromere assembly and maintenance > chromosome passenger complex (CPC) > component BORR
Chenopodium quinoa, MapMan bin assignment (PLAZA 5.0)

Identifier: 13.3.2.2.1.3
Parent bin: Cell cycle organisation > mitosis and meiosis > chromosome segregation > centromere assembly and maintenance > chromosome passenger complex (CPC)

Genes assigned to this bin (2):
- AUR62005250
- LOC110736804 (uncharacterized LOC110736804)
